Organism: Fusarium fujikuroi IMI 58289. Proteins placed by automatic annotation (unreviewed entries).

Sub-pathway: formate from formaldehyde (glutathione route)
Step 1 of 3: S-(hydroxymethyl)glutathione synthase (EC 4.4.1.22). Genes: FFUJ_08426 (S0EGI6)
  S-(hydroxymethyl)glutathione = glutathione + formaldehyde [RHEA:22488]

Pathway: formaldehyde degradation (one-carbon metabolism) in Fusarium fujikuroi IMI 58289.
